One subsystem of KBase model GCF_000219105.1, a genome-scale metabolic model of Corallococcus macrosporus: 20 reactions and 36 genes.
The model file names no subsystems; reactions are grouped by the subsystem or pathway that their identifiers have in BiGG, VMH, KEGG or MetaCyc, so a group may be only a fragment of its pathway.

1. ATP:pyruvate 2-O-phosphotransferase, EC 2.7.1.40
   ATP + Pyruvate ⇌ ADP + Phosphoenolpyruvate + H+  (cytosol)
   Genes: LILAB_RS14675 and LILAB_RS25150
   KEGG R00200

2. 2-phospho-D-glycerate hydro-lyase (phosphoenolpyruvate-forming), EC 4.2.1.11
   2-Phospho-D-glycerate ⇌ H2O + Phosphoenolpyruvate  (cytosol)
   Genes: LILAB_RS29910
   KEGG R00658

3. D-Glyceraldehyde-3-phosphate:NAD+ oxidoreductase(phosphorylating), EC 1.2.1.12, 1.2.1.59
   NAD + Phosphate + Glyceraldehyde3-phosphate ⇌ NADH + H+ + 1,3-Bisphospho-D-glycerate  (cytosol)
   Genes: LILAB_RS21395
   KEGG R01061

4. ATP:3-phospho-D-glycerate 1-phosphotransferase, EC 2.7.2.3
   ATP + 3-Phosphoglycerate ⇌ ADP + 1,3-Bisphospho-D-glycerate  (cytosol)
   Genes: LILAB_RS21400
   KEGG R01512

5. 3-Phospho-D-glyceroyl phosphate phosphohydrolase, EC 3.6.1.7
   H2O + 1,3-Bisphospho-D-glycerate → Phosphate + H+ + 3-Phosphoglycerate  (cytosol)
   Genes: LILAB_RS35100
   KEGG R01515

6. 2-Phospho-D-glycerate 2,3-phosphomutase, EC 5.4.2.1, 5.4.2.11, 5.4.2.12
   2-Phospho-D-glycerate ⇌ 3-Phosphoglycerate  (cytosol)
   Genes: (LILAB_RS20145 and LILAB_RS34575) or LILAB_RS02495
   KEGG R01518

7. GTP:oxaloacetate carboxy-lyase (adding GTP;phosphoenolpyruvate-forming), EC 4.1.1.32
   Oxaloacetate + GTP → CO2 + GDP + Phosphoenolpyruvate  (cytosol)
   Genes: LILAB_RS02365
   KEGG R00431

8. D-glyceraldehyde-3-phosphate aldose-ketose-isomerase, EC 5.3.1.1
   Glyceraldehyde3-phosphate ⇌ Glycerone-phosphate  (cytosol)
   Genes: LILAB_RS21405
   KEGG R01015

9. glycogen synthase (ADPGlc), EC 2.4.1.21
   ADPglucose + glycogen(n-1) ⇌ ADP + Glycogen  (cytosol)
   Genes: LILAB_RS02265

10. Ethanol:NAD+ oxidoreductase, EC 1.1.1.1, 1.1.1.71
   NAD + Ethanol ⇌ NADH + H+ + Acetaldehyde  (cytosol)
   Genes: LILAB_RS21780 and LILAB_RS18755 and LILAB_RS09615 and LILAB_RS27320 and LILAB_RS18890 and LILAB_RS29035 and LILAB_RS35055 and LILAB_RS06290
   KEGG R00754

11. Acetaldehyde:NAD+ oxidoreductase, EC 1.2.1.3, 1.2.1.5
   H2O + NAD + Acetaldehyde → NADH + Acetate + 2 H+  (cytosol)
   Genes: LILAB_RS05585 and LILAB_RS11260 and LILAB_RS14260 and LILAB_RS32570 and LILAB_RS05590
   KEGG R00710

12. Acetate:CoA ligase (AMP-forming), EC 6.2.1.1
   ATP + CoA + Acetate ⇌ PPi + AMP + Acetyl-CoA + H+  (cytosol)
   Genes: LILAB_RS20135
   KEGG R00235

13. acetyl-CoA:enzyme N6-(dihydrolipoyl)lysine S-acetyltransferase, EC 2.3.1.12
   Acetyl-CoA + Dihydrolipoamide ⇌ CoA + S-Acetyldihydrolipoamide  (cytosol)
   Genes: LILAB_RS20640 and LILAB_RS17090
   KEGG R02569

14. 2-(alpha-Hydroxyethyl)thiamine diphosphate:lipoamide, EC 1.2.4.1
   Lipoamide + 2-Hydroxyethyl-ThPP ⇌ TPP + S-Acetyldihydrolipoamide  (cytosol)
   Genes: LILAB_RS20635 and LILAB_RS20630
   KEGG R03270

15. pyruvate:thiamin diphosphate acetaldehydetransferase (decarboxylating), EC 1.2.4.1, 2.2.1.6, 4.1.1.1
   Pyruvate + TPP + H+ → CO2 + 2-Hydroxyethyl-ThPP  (cytosol)
   Genes: LILAB_RS20635 and LILAB_RS20630
   KEGG R00014

16. alpha-D-Glucose 1-phosphate 1,6-phosphomutase, EC 5.4.2.2, 5.4.2.5
   Glucose-1-phosphate ⇌ D-glucose-6-phosphate  (cytosol)
   Genes: LILAB_RS31905 and LILAB_RS13770
   KEGG R08639

17. alpha-D-Glucose 6-phosphate ketol-isomerase, EC 5.1.3.15, 5.3.1.9
   D-glucose-6-phosphate ⇌ beta-D-Glucose 6-phosphate  (cytosol)
   Genes: LILAB_RS11700
   KEGG R02739

18. beta-D-Glucose 6-phosphate ketol-isomerase, EC 5.3.1.9
   beta-D-Glucose 6-phosphate ⇌ D-fructose-6-phosphate  (cytosol)
   Genes: LILAB_RS11700
   KEGG R03321

19. ATP:beta-D-glucose 6-phosphotransferase, EC 2.7.1.1, 2.7.1.2
   ATP + beta-D-Glucose ⇌ ADP + H+ + beta-D-Glucose 6-phosphate  (cytosol)
   Genes: LILAB_RS03410 and LILAB_RS13780
   KEGG R01600

20. D-glucose 1-epimerase, EC 5.1.3.3
   D-Glucose ⇌ beta-D-Glucose  (cytosol)
   Genes: LILAB_RS16455
   KEGG R01602

Subsystem: Glycolysis / Gluconeogenesis